Organism: Methylobacterium phyllostachyos. Proteins placed by automatic annotation (unreviewed entries).

Member: tRNA (guanine(46)-N(7))-methyltransferase (EC 2.1.1.33). Genes: trmB (SAMN05216360_111126, A0A1H0EC74)
  guanosine(46) in tRNA + S-adenosyl-L-methionine = N(7)-methylguanosine(46) in tRNA + S-adenosyl-L-homocysteine [RHEA:42708]

Pathway: N(7)-methylguanine-tRNA biosynthesis (trna modification) in Methylobacterium phyllostachyos.
